Organism: Raineyella fluvialis CBA3103, genome GCF_009646095.1 (Actinomycetota); 6 of 9 orthologous groups of one pathway present.

- NIF3, GTP cyclohydrolase II (COG0327; EC 3.5.4.16): Rai3103_RS00220 (WP_153570879.1, 380 aa)
- FolB, Dihydroneopterin aldolase (COG1539; EC 4.1.2.25): Rai3103_RS09860 (WP_228488832.1, 125 aa)
- FolK, 7,8-dihydro-6-hydroxymethylpterin-pyrophosphokinase (COG0801; EC 2.7.6.3): Rai3103_RS09865 (WP_153572461.1, 182 aa)
- FolP, Dihydropteroate synthase (COG0294; EC 2.5.1.15): Rai3103_RS01160 (WP_228489063.1, 293 aa), Rai3103_RS09855 (WP_228488831.1, 294 aa)
- FolC, Folylpolyglutamate synthase/Dihydrofolate synthase (COG0285; EC 6.3.2.12;EC 6.3.2.17): Rai3103_RS16725 (WP_153573512.1, 504 aa)
- FolA, Dihydrofolate reductase (COG0262; EC 1.5.1.3): Rai3103_RS00815 (WP_228489054.1, 174 aa), Rai3103_RS01515 (WP_228489069.1, 208 aa), Rai3103_RS01520 (WP_277873013.1, 185 aa), Rai3103_RS01870 (WP_153571162.1, 206 aa), Rai3103_RS06960 (WP_153571981.1, 214 aa), Rai3103_RS08590 (WP_153572248.1, 186 aa), Rai3103_RS11050 (WP_153572653.1, 208 aa)
Not found in this genome: FolE (COG0302), FolE2 (COG1469), PhoA (COG1785)

Pathway or system: Folate biosynthesis.
